Organism: Erigeron canadensis
Source: MapMan bin assignment (PLAZA 5.0)

Genes assigned to this bin (5):
ECA236G3052, ECA233G4195, ECA236G2331, ECA246G5323, ECA234G3656

MapMan bin: Phytohormone action > abscisic acid > biosynthesis > neoxanthin cleavage protein
Identifier: 11.1.1.4
Parent bin: Phytohormone action > abscisic acid > biosynthesis
